One subsystem of EMBL GEMs Treponema phagedenis 4A, a genome-scale metabolic model of Treponema phagedenis 4A: 3 reactions and 5 genes.
The model file names no subsystems; reactions are grouped by the subsystem or pathway that their identifiers have in BiGG, VMH, KEGG or MetaCyc, so a group may be only a fragment of its pathway.

1. NAD:FAD oxidoreductase
   FADH2 + 2 NAD+ + Ferredoxin (reduced form 4:2) ⇌ FAD + 2 NADH + Ferredoxin (oxidized form 4:2)  (cytosol)
   Genes: FUT79_RS02770 [WP_002701423_1] and FUT79_RS02775 [WP_024752108_1]

2. Rubredoxin oxidoreductase
   NADH + 2 Rubredoxin oxidized → H+ + NAD+ + 2 Rubredoxin reduced  (cytosol)
   Genes: rd [WP_002700699_1] and WP_024752803.1

3. Rubredoxin oxygen reductase
   4 H+ + O2 + 4 Rubredoxin reduced → 2 H2O + 4 Rubredoxin oxidized  (cytosol)
   Genes: WP_002698358.1 and rd [WP_002700699_1]

Genes: FUT79_RS02770, FUT79_RS02775, rd, WP_024752803.1, WP_002698358.1

Subsystem: Energy Metabolism